Lysine metabolism in Ruegeria marina CGMCC 1 9108
Subsystem of EMBL GEMs Ruegeria marina CGMCC 1 9108, a genome-scale metabolic model of Ruegeria marina CGMCC 1 9108. It holds 17 reactions and 12 genes.
The model file names no subsystems; reactions are grouped by the subsystem or pathway that their identifiers have in BiGG, VMH, KEGG or MetaCyc, so a group may be only a fragment of its pathway.

1. Lysine oxygenase, EC 1.13.12.2
   L-Lysine + O2 → CO2 + H+ + H2O + 5-Aminopentanamide  (cytosol)

2. APENTAMAH, EC 3.5.1.30
   H2O + 5-Aminopentanamide → 5-Aminopentanoate + Ammonia  (cytosol)

3. 5-aminopentanoate:2-oxoglutarate aminotransferase, EC 2.6.1.48
   2-Oxoglutarate + 5-Aminopentanoate ⇌ L-Glutamate + 5-Oxopentanoate  (cytosol)
   Genes: WP_093032246.1

4. 2 aminoadipate transaminase, EC 2.6.1.39
   L-Glutamate + 2 Oxoadipate ⇌ 2-Oxoglutarate + L 2 Aminoadipate  (cytosol)

5. D Lysine2 oxoglutarate aminotransferase
   2-Oxoglutarate + D-Lysine ⇌ D-Glutamate + 6-Amino-2-oxohexanoate  (cytosol)
   Genes: WP_093028795.1

6. PPD2CSPp spontaneous cyclization reaction
   6-Amino-2-oxohexanoate ⇌ H2O + Delta1-Piperideine-2-carboxylate  (cytosol)

7. L PipecolateNADP 2 oxidoreductase, EC 1.5.1.21
   H+ + NADPH + Delta1-Piperideine-2-carboxylate → NADP+ + L-Pipecolate  (cytosol)
   Genes: WP_093032743.1

8. L Pipecolateoxygen 1 6 oxidoreductase, EC 1.5.3.7
   O2 + L-Pipecolate → H+ + Hydrogen peroxide + 2,3,4,5-Tetrahydropyridine-2-carboxylate  (cytosol)
   Genes: WP_093027740.1

9. AAPSAS, EC 1.2.1.31, 1.4.1.18
   H+ + H2O + 2,3,4,5-Tetrahydropyridine-2-carboxylate ⇌ L 2 Aminoadipate 6 semialdehyde  (cytosol)

10. L-aminoadipate-semialdehyde dehydrogenase (NADH), EC 1.2.1.31
   H2O + NAD+ + L 2 Aminoadipate 6 semialdehyde → 2 H+ + NADH + L 2 Aminoadipate  (cytosol)
   Genes: WP_093034574.1

11. D Lysinepyruvate aminotransferase
   Pyruvate + D-Lysine ⇌ D-Alanine + 6-Amino-2-oxohexanoate  (cytosol)
   Genes: WP_093028795.1

12. Glutarate-semialdehyde:NAD+ oxidoreductase, EC 1.2.1.20
   H2O + NAD+ + 5-Oxopentanoate → 2 H+ + NADH + Glutarate  (cytosol)
   Genes: WP_093027896.1 or WP_093036919.1 or WP_093036934.1

13. Glutaryl-CoA synthetase, EC 6.2.1.6
   ATP + CoA + Glutarate → ADP + Phosphate + Glutaryl-CoA  (cytosol)
   Genes: WP_093028095.1

14. Glutaryl-CoA dehydrogenase (citosol), EC 1.3.99.7
   FAD + H+ + Glutaryl-CoA → Crotonoyl-CoA + CO2 + FADH2  (cytosol)
   Genes: WP_093026802.1

15. Lysine racemase, EC 5.1.1.9
   L-Lysine ⇌ D-Lysine  (cytosol)

16. 2 Oxoadipatelipoamde 2 oxidoreductase decarboxylating and acceptor succinylating, EC 1.2.4.2
   H+ + 2 Oxoadipate + Lipoamide → CO2 + S-Glutaryldihydrolipoamide  (cytosol)
   Genes: WP_093028101.1

17. Glutaryl CoAdihydrolipoamide S succinyltransferase, EC 2.3.1.61
   CoA + S-Glutaryldihydrolipoamide → Dihydrolipoamide + Glutaryl-CoA  (cytosol)
   Genes: WP_093028099.1